A KEGG organism pathway
Organism: Papio anubis (olive baboon) (Eukaryotes > Animals > Mammals > Primates)
Derived from the reference map by orthology, which does not show that the pathway is active here.

[Interactions and regulation (reference wiring, genes placed by orthology)]
Hyaluronate activates SIGLEC9.
SIGLEC9 indirectly inhibits the complex of CYBB + 101005729 [CYBA] + NCF1 + NCF2 + RAC1/RAC2 + NCF4.
The complex of CYBB + 101005729 [CYBA] + NCF1 + NCF2 + RAC1/RAC2 + NCF4 activates Hydrogen peroxide/Superoxide.
FCGR3A activates SYK.
SYK activates MAP3K7.
MAP3K7 activates MAP2K1/MAP2K2 by phosphorylation.
MAP2K1/MAP2K2 activates MAPK3/MAPK1 by phosphorylation.
MAPK3/MAPK1 indirectly activates the complex of CYBB + 101005729 [CYBA] + NCF1 + NCF2 + RAC1/RAC2 + NCF4.
RAF1 activates MAP2K1/MAP2K2 by phosphorylation.
TLR7/TLR8 indirectly activates the complex of CYBB + 101005729 [CYBA] + NCF1 + NCF2 + RAC1/RAC2 + NCF4.
12-O-Tetradecanoylphorbol 13-acetate indirectly activates PRKCA/PRKCB/PRKCG.
PRKCA/PRKCB/PRKCG activates ATG7.
PRKCA/PRKCB/PRKCG indirectly activates the complex of CYBB + 101005729 [CYBA] + NCF1 + NCF2 + RAC1/RAC2 + NCF4.
101004461 [IGH] binds FCGR1A and FCGR2A.
FCGR2A binds SYK.
SYK activates PLCB1 group (PLCB1, PLCB4, PLCB2, PLCB3, PLCG1, PLCG2) and PIK3CD group (PIK3CD, PIK3CA, PIK3CB, PIK3R1, PIK3R3, PIK3R2).
SYK indirectly activates MAPK3/MAPK1.
PLCB1 group activates Diacylglycerol and D-myo-Inositol 1,4,5-trisphosphate.
Diacylglycerol activates PRKCA/PRKCB/PRKCG.
PIK3CD group activates Phosphatidylinositol-3,4,5-trisphosphate.
Phosphatidylinositol-3,4,5-trisphosphate activates AKT2/AKT3/AKT1 and NFKB1/RELA.
AKT2/AKT3/AKT1 indirectly activates MTOR.
MTOR indirectly activates ATG7.
SRC activates FCGR1A, FCGR2A, ITGAM/ITGB2, ITGAL/ITGB2, CLEC7A, ITGAM, 101016492 [CR1] and C5AR1.
CLEC7A binds SYK.
ITGAL/ITGB2 binds SYK.
ITGAM/ITGB2 binds SYK.
C5AR1 binds SYK.
C5AR1 indirectly activates Calcium cation.
Calcium cation indirectly activates PADI4.
PADI4 changes state to PADI4.
101016492 [CR1] binds SYK.
101016492 [CR1] indirectly activates Calcium cation.
ITGAM binds SYK.
ITGAM indirectly activates Calcium cation.
VDAC1 group (VDAC1, VDAC2, VDAC3, SLC25A4, SLC25A5, SLC25A31, SLC25A6, PPIF) indirectly activates Hydrogen peroxide/Superoxide.
MPO changes state to MPO.
beta-D-Glucan activates ITGAM/ITGB2 and ITGAL/ITGB2.
beta-D-Glucan activates CLEC7A.
Mannan activates ITGAM/ITGB2 and ITGAL/ITGB2.
Formylmethionyl-leucyl-phenylalanine methyl ester activates FPR1/FPR2/FPR3.
FPR1/FPR2/FPR3 indirectly activates PLCB1 group and PIK3CD group.
C3 activates ITGAM.
C3 activates 101016492 [CR1].
C5 activates C5AR1.
Lipopolysaccharide activates TLR2 and TLR4.
TLR4 indirectly activates MAPK12 group (MAPK12, MAPK11, MAPK14, MAPK13).
TLR2 indirectly activates MAPK3/MAPK1.
The complex of ITGA2B + ITGB3 binds FGA/FGB/FGG.
FGA/FGB/FGG binds ITGAM/ITGB2.
HMGB1 activates TLR2 and TLR4.
VWF binds ITGAM/ITGB2.
101005674 [CASP4] activates GSDMD.
SELP activates SELPLG.
CASP1/101008696 [CASP1]/101009375 [CASP1] activates GSDMD.

[Genes]
FCGR3A (100126738): low affinity immunoglobulin gamma Fc region receptor III precursor [K06463]
PRKCG (100137333): protein kinase C gamma type [K19663; EC 2.7.11.13]
HMGB1 (100137373): high mobility group protein B1 [K10802]
HIST1H3A (100137383): histone H3.1 [K11253]
AKT2 (100381179): RAC-beta serine/threonine-protein kinase [K04456; EC 2.7.11.1]
PIK3R1 (100510873): phosphatidylinositol 3-kinase regulatory subunit alpha isoform X4 [K02649]
PPIF (100997257): peptidyl-prolyl cis-trans isomerase F, mitochondrial [K09565; EC 5.2.1.8]
ACTG1 (100997319): actin, cytoplasmic 2 [K05692]
AKT3 (100997634): RAC-gamma serine/threonine-protein kinase isoform X1 [K04456; EC 2.7.11.1]
100998272: histone H3.Y [K11253]
PLCB1 (100998763): 1-phosphatidylinositol 4,5-bisphosphate phosphodiesterase beta-1 isoform X1 [K05858; EC 3.1.4.11]
SLC25A4 (100998956): ADP/ATP translocase 1 [K05863]
100998964: core histone macro-H2A.1 isoform X1 [K11251]
PLCB4 (100999120): 1-phosphatidylinositol 4,5-bisphosphate phosphodiesterase beta-4 isoform X5 [K05858; EC 3.1.4.11]
101000269: histone H3.3-like [K11253]
AKT1 (101000402): RAC-alpha serine/threonine-protein kinase isoform X1 [K04456; EC 2.7.11.1]
HDAC10 (101000536): polyamine deacetylase HDAC10 isoform X8 [K18671; EC 3.5.1.98]
SLC25A5 (101000631): ADP/ATP translocase 2 [K05863]
MAPK12 (101001103): mitogen-activated protein kinase 12 isoform X2 [K04441; EC 2.7.11.24]
101001711: histone H2AX [K11251]
101002132: histone H3 [K11253]
PIK3CD (101002278): LOW QUALITY PROTEIN: phosphatidylinositol 4,5-bisphosphate 3-kinase catalytic subunit delta isoform [K00922; EC 2.7.1.153]
MAPK11 (101002393): mitogen-activated protein kinase 11 [K04441; EC 2.7.11.24]
PIK3R3 (101002971): phosphatidylinositol 3-kinase regulatory subunit gamma isoform X1 [K02649]
101003204: histone H2B type 2-F-like isoform X2 [K11252]
101003234: histone H2A.V isoform X2 [K11251]
HDAC5 (101003247): histone deacetylase 5 isoform X1 [K11406; EC 3.5.1.98]
C5 (101003340): complement C5 isoform X1 [K03994]
HDAC11 (101003684): histone deacetylase 11 isoform X1 [K11418; EC 3.5.1.98]
101003762: histone H2A type 2-A [K11251]
FCGR1A (101003793): high affinity immunoglobulin gamma Fc receptor I isoform X2 [K06498]
RAC1 (101003935): ras-related C3 botulinum toxin substrate 1 isoform X1 [K04392]
MAP2K2 (101004074): dual specificity mitogen-activated protein kinase kinase 2 isoform X1 [K04369; EC 2.7.12.2]
ITGAM (101004087): LOW QUALITY PROTEIN: integrin alpha-M [K06461]
PLCG2 (101004091): 1-phosphatidylinositol 4,5-bisphosphate phosphodiesterase gamma-2 isoform X1 [K05859; EC 3.1.4.11]
PADI4 (101004137): protein-arginine deiminase type-4 isoform X1 [K24669; EC 3.5.3.15]
101004146: histone H2A type 2-A [K11251]
101004461: immunoglobulin heavy chain [K06856]
101004536: histone H3.3-like [K11253]
HDAC4 (101004843): histone deacetylase 4 isoform X1 [K11406; EC 3.5.1.98]
PIK3CA (101004976): phosphatidylinositol 4,5-bisphosphate 3-kinase catalytic subunit alpha isoform isoform X1 [K00922; EC 2.7.1.153]
101005674: caspase-4 [K04394; EC 3.4.22.57, 3.4.22.64]
101005729: cytochrome b-245, alpha polypeptide [K08009]
101006236: histone H2B type 2-E-like [K11252]
C3 (101006748): complement C3 [K03990]
MAPK3 (101006756): mitogen-activated protein kinase 3 isoform X1 [K04371; EC 2.7.11.24]
CYBB (101006760): NADPH oxidase 2 [K21421; EC 1.-.-.-]
NCF4 (101006767): neutrophil cytosol factor 4 isoform X2 [K08012]
101006770: putative histone H3.X [K11253]
CASP1 (101006831): caspase-1 isoform X1 [K01370; EC 3.4.22.36]
NCF2 (101007374): neutrophil cytosol factor 2 isoform X1 [K08010]
101007521: histone H3.3-like [K11253]
101008118: LOW QUALITY PROTEIN: histone H3.3 [K11253]
MAP2K1 (101008394): dual specificity mitogen-activated protein kinase kinase 1 isoform X1 [K04368; EC 2.7.12.2]
101008482: histone H2B type 1-A [K11252]
101008696: caspase-1-like isoform X1 [K01370; EC 3.4.22.36]
PIK3CB (101008699): phosphatidylinositol 4,5-bisphosphate 3-kinase catalytic subunit beta isoform isoform X1 [K00922; EC 2.7.1.153]
101008754: histone H2B type F-M [K11252]
101008777: histone H3.3 [K11253]
101008831: histone H2B type 1-A-like [K11252]
SELPLG (101008890): P-selectin glycoprotein ligand 1 isoform X1 [K06544]
SELP (101009024): P-selectin [K06496]
RAF1 (101009029): RAF proto-oncogene serine/threonine-protein kinase isoform X1 [K04366; EC 2.7.11.1]
TLR4 (101009041): toll-like receptor 4 isoform X1 [K10160]
CLEC7A (101009125): C-type lectin domain family 7 member A isoform X4 [K10074]
HDAC6 (101009309): histone deacetylase 6 isoform X1 [K11407; EC 3.5.1.98]
101009375: LOW QUALITY PROTEIN: caspase-1-like [K01370; EC 3.4.22.36]
ITGA2B (101009395): integrin alpha-IIb [K06476]
VDAC2 (101009552): voltage-dependent anion-selective channel protein 2 isoform X1 [K15040]
101009578: histone H2B type 2-E [K11252]
SLC25A31 (101009750): ADP/ATP translocase 4 isoform X1 [K05863]
PRKCB (101009865): protein kinase C beta type isoform X1 [K19662; EC 2.7.11.13]
101009919: histone H2A type 2-B [K11251]
FCGR2A (101009922): low affinity immunoglobulin gamma Fc region receptor II-a isoform X1 [K06472]
PIK3R2 (101009981): phosphatidylinositol 3-kinase regulatory subunit beta [K02649]
PLCB2 (101010000): 1-phosphatidylinositol 4,5-bisphosphate phosphodiesterase beta-2 isoform X4 [K05858; EC 3.1.4.11]
101010089: histone H2B type 1-J [K11252]
HDAC1 (101010160): histone deacetylase 1 isoform X1 [K06067; EC 3.5.1.98]
101010649: histone H3.3 [K11253]
101010784: histone H3.3 [K11253]
101010987: histone H2B type W-T [K11252]
101011060: histone H2A type 1 [K11251]
MPO (101011165): myeloperoxidase isoform X1 [K10789; EC 1.11.2.2]
101011394: histone H2B type 1-K [K11252]
VWF (101011576): von Willebrand factor isoform X1 [K03900]
GSDMD (101011806): gasdermin-D isoform X3 [K20917]
101011982: histone H4 [K11254]
MAPK1 (101012041): mitogen-activated protein kinase 1 [K04371; EC 2.7.11.24]
ITGB3 (101012095): integrin beta-3 [K06493]
PLCG1 (101012165): 1-phosphatidylinositol 4,5-bisphosphate phosphodiesterase gamma-1 isoform X2 [K01116; EC 3.1.4.11]
SIGLEC9 (101012251): sialic acid-binding Ig-like lectin 9 isoform X1 [K06740]
101012342: histone H2A type 1-H [K11251]
PLCB3 (101012903): 1-phosphatidylinositol 4,5-bisphosphate phosphodiesterase beta-3 [K05858; EC 3.1.4.11]
MAP3K7 (101013055): mitogen-activated protein kinase kinase kinase 7 isoform X1 [K04427; EC 2.7.11.25]
101013677: histone H3.1 [K11253]
101013836: histone H4 [K11254]
101014612: histone H4 [K11254]
CLCN4 (101014648): H(+)/Cl(-) exchange transporter 4 isoform X2 [K05012]
101014797: histone H2A.J [K11251]
ITGB2 (101014955): integrin beta-2 isoform X3 [K06464]
MTOR (101015041): serine/threonine-protein kinase mTOR isoform X2 [K07203; EC 2.7.11.1]
101015332: histone H2A type 1-B/E [K11251]
101015677: histone H2B type 1-B [K11252]
101016129: histone H3.3-like [K11253]
101016399: histone H2B type 1-F/J/L [K11252]
RAC2 (101016465): ras-related C3 botulinum toxin substrate 2 isoform X1 [K07860]
101016492: complement component (3b/4b) receptor 1 [K04011]
PRKCA (101016532): protein kinase C alpha type isoform X4 [K02677; EC 2.7.11.13]
101016765: histone H3.1 [K11253]
RELA (101017078): transcription factor p65 isoform X1 [K04735]
CAMP (101017082): cathelicidin antimicrobial peptide isoform X1 [K13916]
101017105: histone H2A type 1 [K11251]
FGB (101017243): fibrinogen beta chain [K03904]
101017461: histone H2A type 1-J [K11251]
FGA (101017602): LOW QUALITY PROTEIN: fibrinogen alpha chain [K03903]
101017813: histone H2B type 1-M [K11252]
FGG (101017958): fibrinogen gamma chain isoform X2 [K03905]
101018174: LOW QUALITY PROTEIN: histone H4 [K11253]
ATG7 (101018399): ubiquitin-like modifier-activating enzyme ATG7 isoform X1 [K08337]
101018547: histone H2A type 1-C [K11251]
101018889: histone H2A type 1-H-like [K11251]
VDAC3 (101019427): voltage-dependent anion-selective channel protein 3 isoform X2 [K15041]
101019598: histone H2A type 1 [K11251]
101019886: core histone macro-H2A.2 [K11251]
101019919: histone H2B type 3-A [K11252]
101020272: histone H2B type 3-B [K11252]
TLR7 (101020343): toll-like receptor 7 isoform X1 [K05404]
101020537: histone H2B type 1-M-like [K11252]
VDAC1 (101020566): voltage-dependent anion-selective channel protein 1 [K05862]
101020627: histone H2A type 3 [K11251]
NCF1 (101020657): neutrophil cytosol factor 1 [K08011]
101020664: histone H3.1 [K11253]
TLR8 (101020701): toll-like receptor 8 isoform X1 [K10170]
101020893: histone H2B type 1 [K11252]
H3-4 (101020977): histone H3.1 [K11253]
101021003: histone H2A type 1 [K11251]
101021227: histone H2A type 1-D [K11251]
HDAC8 (101021267): histone deacetylase 8 isoform X1 [K11405; EC 3.5.1.98]
101021342: histone H2B type 1-O [K11252]
101021583: histone H2B type 1 [K11252]
FPR1 (101021610): fMet-Leu-Phe receptor [K04172]
101021735: histone H2A.Z [K11251]
101021945: histone H4 [K11254]
101022109: histone H3.3-like [K11253]
ITGAL (101022225): integrin alpha-L isoform X1 [K05718]
101022294: histone H2B type 1 [K11252]
CLCN5 (101022463): H(+)/Cl(-) exchange transporter 5 isoform X1 [K05012]
101022644: LOW QUALITY PROTEIN: histone H2A type 1-H [K11251]
CLCN3 (101022664): H(+)/Cl(-) exchange transporter 3 isoform X1 [K05012]
FPR2 (101022666): N-formyl peptide receptor 2 [K04173]
101023703: histone H2B type 1-F/J/L-like [K11252]
FPR3 (101023731): N-formyl peptide receptor 3 [K04173]
101024056: histone H2B type 1 [K11252]
HDAC9 (101024178): histone deacetylase 9 isoform X26 [K11409; EC 3.5.1.98]
MAPK14 (101024189): mitogen-activated protein kinase 14 isoform X1 [K04441; EC 2.7.11.24]
C5AR1 (101024314): C5a anaphylatoxin chemotactic receptor 1 isoform X2 [K04010]
101024405: histone H4 [K11254]
GP1BA (101024528): LOW QUALITY PROTEIN: platelet glycoprotein Ib alpha chain [K06261]
HDAC3 (101024566): histone deacetylase 3 isoform X1 [K11404; EC 3.5.1.98]
MAPK13 (101024771): mitogen-activated protein kinase 13 [K04441; EC 2.7.11.24]
HDAC2 (101024777): histone deacetylase 2 isoform X1 [K06067; EC 3.5.1.98]
SYK (101024880): tyrosine-protein kinase SYK isoform X6 [K05855; EC 2.7.10.2]
HDAC7 (101024954): LOW QUALITY PROTEIN: histone deacetylase 7 [K11408; EC 3.5.1.98]
HAT1 (101024963): histone acetyltransferase type B catalytic subunit isoform X1 [K11303; EC 2.3.1.48]
SLC25A6 (101025041): ADP/ATP translocase 3 [K05863]
SRC (101025530): proto-oncogene tyrosine-protein kinase Src isoform X1 [K05704; EC 2.7.10.2]
101026060: histone H2B type 1-N [K11252]
NFKB1 (101026781): nuclear factor NF-kappa-B p105 subunit isoform X6 [K02580]
ACTB (101026869): actin, cytoplasmic 1 [K05692]
103875593: histone H4 [K11254]
103875614: histone H2A type 2-C [K11251]
103883343: late histone H2B.L4 [K11252]
103883540: histone H2A type 1-A [K11251]
103883547: uncharacterized protein LOC103883547 [K11251]
TLR2 (103884712): toll-like receptor 2 [K10159]
108580864: histone H3.3-like [K11253]
108580865: histone H3.3-like [K11253]
110740355: histone H2B type 1 [K11252]
110741987: LOW QUALITY PROTEIN: actin-like [K05692]
110742490: histone H3-like 4 [K11253]
116271018: histone H4 [K11254]
116275257: histone H3.1 [K11253]
116275258: histone H3.1 [K11253]
116275259: histone H2B type 1 [K11252]
116275409: uncharacterized protein LOC116275409 [K11253]

[Compounds on the reference map, across all species]
Hydrogen peroxide; DNA; Calcium cation; Diacylglycerol; Lipopolysaccharide; Mannan; Hyaluronate; beta-D-Glucan; Superoxide; D-myo-Inositol 1,4,5-trisphosphate; 12-O-Tetradecanoylphorbol 13-acetate; Phosphatidylinositol-3,4,5-trisphosphate; Formylmethionyl-leucyl-phenylalanine methyl ester

Name of this pathway: Neutrophil extracellular trap formation - Papio anubis (olive baboon)
KEGG pathway panu04613
Class: Organismal Systems > Immune system

Neutrophils play a central role in innate immune defense. One of the mechanisms of neutrophil action is the formation of neutrophil extracellular traps (NETs), the extracellular structures composed of chromatin coated with histones, proteases and granular and cytosolic proteins that help catch and kill microorganisms. NETs are formed by a process known as "NETosis" that can be triggered by microorganisms and endogenous stimuli, such as damage-associated molecular patterns and immune complexes, and involves activation in most cases of nicotinamide adenine dinucleotide phosphate (NADPH)-oxidase, which produces reactive oxygen species (ROS). Recent study has reported that there are two different mechanisms of NETosis, including a lytic NETosis and a vital NETosis. Lytic NETosis begins with nuclear delobulation and the disassembly of the nuclear envelope and continues with loss of cellular polarization, chromatin decondensation and plasma membrane rupture. Vital NETosis can occur independently of cell death and involves the secreted expulsion of nuclear chromatin that is accompanied by the release of granule proteins through degranulation.

[Related pathways]
MAPK signaling pathway; Calcium signaling pathway; Autophagy - animal; PI3K-Akt signaling pathway; Complement and coagulation cascades; Platelet activation; Toll-like receptor signaling pathway; NOD-like receptor signaling pathway; Fc gamma R-mediated phagocytosis
